Phosphatidylethanolamine biosynthesis in Pseudoxanthomonas suwonensis

Class: Phospholipid metabolism. Proteins placed by automatic annotation (unreviewed entries).

Sub-pathway: phosphatidylethanolamine from CDP-diacylglycerol
Step 2 of 2: phosphatidylserine decarboxylase (EC 4.1.1.65). Genes: psd (WQ53_01750, A0A0E3YZU4)
  a 1,2-diacyl-sn-glycero-3-phospho-L-serine + H(+) = a 1,2-diacyl-sn-glycero-3-phosphoethanolamine + CO2 [RHEA:20828]
